rosmarinic acid biosynthesis I

Organism: Cucumis sativus
Source: CucumberCyc enzyme list, placed on PMN pathways by enzyme name (computationally predicted pathway/genome database)

Identifier: PWY-5048
Pathway class: Rosmarinate Biosynthesis
Part of: superpathway of rosmarinic acid biosynthesis
Linked pathways: L-tyrosine -> rosmarinic acid biosynthesis II -> L-tyrosine biosynthesis II
Expected taxonomic range: Tracheophyta
Expected taxonomic range: Tracheophyta
References: PMID 12482446, 12721853, 16133208, 11943155, 5484678, 15284489

Summary (from the reference record of this pathway):
General background: Rosmarinic acid (RA) is an ester of caffeic acid and 3,4-dihydrophenyllactic acid and is widely spread in species of the Lamiaceae and Boraginaceae [PMID 12482446] but also occurs in lower plants such as ferns and hornworts [PMID 12721853]. Beside rosmarinic acid its 3'-O-β-glucoside (rosmarinic acid 3'-O-β-glucoside) has been identified in the hornwort Anthoceros agrestis [PMID 16133208] accumulating up to 1% of the cell dry weight. Other rosmarinic acid derivatives of biological importance are lithospermic acid, a conjugate of rosmarinic acid and caffeic acid, and lithospermic acid B a dimer of rosmarinic acid [PMID 12482446]. The biosynthesis of rosmarinic acid has been extensively studied for two reasons. Rosmarinic acid has been shown to be a useful compound with regard to medicine virtue and as food additive. In addition, RA is considered as a preformed, constitutively accumulated compound involved in the defense against microbes. The other reason was the challenge to unravel the interesting biosynthesis consisting of two parallel biosynthetic pathways that have to be regulated in a coordinated manner [PMID 11943155]. About the pathway: The first report about the biosynthetic route of rosmarinic acid was published in 1970 [PMID 5484678] demonstrating the involvement of two aromatic amino acids, L-tyrosine and L-phenylalanine in the biogenesis of rosmarinate. Since then the entire pathway has been elucidated, mostly in Coleus blumei (syn. Solenostemon scutellarioides - Lamiaceae family) including most of the involved enzymatic steps. Coumaroyl-CoA is one of the essential components being used for the assembly of rosmarinic acid. It is derived from L-phenylalanine in three well characterized enzymatic steps in plants catalyzed by L-phenylalanine-ammonia-lyase (PAL), cinnamic acid 4-hydroxylase (C4H) and 4-coumaric acid-CoA ligase (4CL) (compare phenylpropanoid biosynthesis, initial reactions). Some of those enzymes have been purified from lower plants like hornworts as well [PMID 12721853] indicating that the general biosynthetic route of rosmarinic acid seems to be identical in higher and lower plants. The other metabolic branch contributing to the biosynthesis of RA originates from L-tyrosine resulting in the formation of 4-hydroxyphenyllactate (4HPL). The two moieties of the parallel pathways are connected by rosmarinic acid synthase (RAS) catalyzing a transesterification reaction. The RAS accepted caffeoyl-CoA and 3,4-dihydroxyphenyllactic acid (DHPL) resulting in the formation of rosmarinic acid. It should be noted that only the R(+)-stereoisomer of 3,4-dihydroxyphenyllactic acid is accepted by the RAS. On the other side 4-coumaroyl-CoA and either DHPL or its monohydroxylated isomer, 4-hydroxyphenyllactic acid (pHPL) was converted to their corresponding coumaroyl-hydroxyphenyllactates. The enzymatic capability of RAS and the precedent enzyme hydroxypuruvate reductase [PMID 15284489] to accept different substrates (mono- or dihydroxylated forms of phenyllactates/phenylacetates) prompted the proposition for a potential second biosynthetic route for RA (rosmarinic acid biosynthesis II). The last steps in this pathway are catalyzed by two cytochrome P450 dependent monooxygenases introducing hydroxyl groups to the 3- and 3'-position of 4-coumaroyl-4'-hydroxyphenyllactate [PMID 11943155]. Whereas the 3-hydroxylation of this hydroxycinnamic acid ester has been established the 3'-hydroxylation has yet to be fully characterized.

Reaction steps:
1. L-phenylalanine => trans-cinnamate + ammonium (EC 4.3.1.25, 4.3.1.24; PHENYLALANINE-AMMONIA-LYASE-RXN)
   enzyme: phenylalanine ammonia-lyase, encoded by Cucsa.124450, Cucsa.124460, Cucsa.124470, Cucsa.124480, Cucsa.124490, Cucsa.124500, Cucsa.124510, Cucsa.137590, Cucsa.350120, Cucsa.155520, Cucsa.385970
2. H+ + trans-cinnamate + dioxygen + NADPH => H2O + NADP+ + 4-coumarate (EC 1.14.13.11; TRANS-CINNAMATE-4-MONOOXYGENASE-RXN)
   enzyme: cinnamate 4-hydroxylase, encoded by Cucsa.118880, Cucsa.071050, Cucsa.023230
3. 4-coumarate + coenzyme A + ATP => (E)-4-coumaroyl-CoA + AMP + diphosphate (EC 6.2.1.12; 4-COUMARATE--COA-LIGASE-RXN)
   enzyme: 4-coumarate--CoA ligase, encoded by Cucsa.049830, Cucsa.089760, Cucsa.092410, Cucsa.261210, Cucsa.173550, Cucsa.017470, Cucsa.177420, Cucsa.106170
4. (R+)-3-(4-hydroxyphenyl)lactate + (E)-4-coumaroyl-CoA => 4-coumaroyl-4'-hydroxyphenyllactate + coenzyme A (EC 2.3.1.-; RXN-7626)
   no enzyme is linked to this step in the database
5. 4-coumaroyl-4'-hydroxyphenyllactate + a reduced [NADPH-hemoprotein reductase] + dioxygen => 4-coumaroyl-3',4'-dihydroxyphenyllactate + an oxidized [NADPH-hemoprotein reductase] + H2O (EC 1.14.14.-; RXN-7630)
   no enzyme is linked to this step in the database
6. 4-coumaroyl-3',4'-dihydroxyphenyllactate + a reduced [NADPH-hemoprotein reductase] + dioxygen => rosmarinate + an oxidized [NADPH-hemoprotein reductase] + H2O (EC 1.14.14.-; RXN-7631)
   no enzyme is linked to this step in the database
7. 4-coumaroyl-4'-hydroxyphenyllactate + a reduced [NADPH-hemoprotein reductase] + dioxygen => caffeoyl-4'-hydroxyphenyllactate + an oxidized [NADPH-hemoprotein reductase] + H2O (EC 1.14.14.-; RXN-7628)
   no enzyme is linked to this step in the database
   follows step 4
8. caffeoyl-4'-hydroxyphenyllactate + a reduced [NADPH-hemoprotein reductase] + dioxygen => rosmarinate + an oxidized [NADPH-hemoprotein reductase] + H2O (EC 1.14.14.-; RXN-7629)
   no enzyme is linked to this step in the database
9. L-tyrosine + 2-oxoglutarate <=> 3-(4-hydroxyphenyl)pyruvate + L-glutamate (EC 2.6.1.1, 2.6.1.57, 2.6.1.5, 2.6.1.27; TYROSINE-AMINOTRANSFERASE-RXN)
   enzyme: tyrosine aminotransferase, encoded by Cucsa.122880, Cucsa.225470, Cucsa.251350, Cucsa.004520, Cucsa.384930
   enzyme: aromatic-amino-acid transaminase, encoded by Cucsa.222820
10. 3-(4-hydroxyphenyl)pyruvate + NAD(P)H + H+ => (R+)-3-(4-hydroxyphenyl)lactate + NAD(P)+ (EC 1.1.1.237; 1.1.1.222-RXN)
   enzyme: (R+)-3-(4-hydroxyphenyl)lactate:NADP+ oxidoreductase, encoded by Cucsa.359200, Cucsa.359210, Cucsa.359220

Genes (31): Cucsa.124450, Cucsa.124460, Cucsa.124470, Cucsa.124480, Cucsa.124490, Cucsa.124500, Cucsa.124510, Cucsa.137590, Cucsa.350120, Cucsa.155520, Cucsa.385970, Cucsa.118880, Cucsa.071050, Cucsa.023230, Cucsa.049830, Cucsa.089760, Cucsa.092410, Cucsa.261210, Cucsa.173550, Cucsa.017470, Cucsa.177420, Cucsa.106170, Cucsa.122880, Cucsa.222820, Cucsa.225470, Cucsa.251350, Cucsa.004520, Cucsa.384930, Cucsa.359200, Cucsa.359210, Cucsa.359220
